KDO(2)-lipid A biosynthesis in Allosphingosinicella flava

Class: Glycolipid biosynthesis. Proteins placed by automatic annotation (unreviewed entries).

Other members. Genes: acpP (IC614_05000, A0A7T2GL98)
